A KEGG organism pathway
Organism: Mangrovivirga cuniculi (Prokaryotes > Bacteria > Bacteroidota > Mangrovivirga)
Projected from a reference pathway through KEGG orthologs, so not all of it need apply to this organism.

Reactions
- L-Methionine => S-Adenosyl-L-methionine. Orthophosphate + Diphosphate + S-Adenosyl-L-methionine <=> ATP + L-Methionine + H2O (R00177, EC 2.5.1.6). Catalysed by S-adenosylmethionine synthetase: DCC35_00830.
- cis-beta-D-Glucosyl-2-hydroxycinnamate => cis-2-Hydroxycinnamate. cis-beta-D-Glucosyl-2-hydroxycinnamate + H2O <=> cis-2-Hydroxycinnamate + D-Glucose (R04998, EC 3.2.1.21). Catalysed by beta-glucosidase: DCC35_06805, DCC35_07045, DCC35_09185.

Name of this pathway: Biosynthesis of various plant secondary metabolites - Mangrovivirga cuniculi
KEGG pathway fpf00999
Class: Metabolism > Biosynthesis of other secondary metabolites
